Organism: Flaviaestuariibacter flavus. Proteins placed by automatic annotation (unreviewed entries).

Member: acyl phosphate:glycerol-3-phosphate acyltransferase (EC 2.3.1.275). Genes: plsY (EPD60_02010, A0A4R1BPQ3)
  an acyl phosphate + sn-glycerol 3-phosphate = a 1-acyl-sn-glycero-3-phosphate + phosphate [RHEA:34075]
Member: phosphate acyltransferase (EC 2.3.1.274). Genes: plsX (EPD60_02785, A0A4R1BQ03)
  a fatty acyl-[ACP] + phosphate = an acyl phosphate + holo-[ACP] [RHEA:42292]

Pathway: phospholipid metabolism (lipid metabolism) in Flaviaestuariibacter flavus.
